# Ascorbate and aldarate metabolism - Staphylococcus agnetis
KEGG pathway sagq00053
Organism: Staphylococcus agnetis (Prokaryotes > Bacteria > Bacilli > Staphylococcus)
The steps and any description are KEGG's general ones. This genome's genes are matched to them by orthology.
Class: Metabolism > Carbohydrate metabolism

Reactions
Ascorbate => L-Ascorbate 6-phosphate. Protein N(pi)-phospho-L-histidine + Ascorbate <=> Protein histidine + L-Ascorbate 6-phosphate (R07671, EC 2.7.1.194). Catalysed by ascorbate PTS system EIIA or EIIAB component: EP23_08845; ascorbate PTS system EIIB component: EP23_08840; ascorbate PTS system EIIC component: EP23_08835.
D-Glucuronolactone <=> D-Glucarate. D-Glucuronolactone + NAD+ + 2 H2O <=> D-Glucarate + NADH + H+ (R02957, EC 1.2.1.3). Catalysed by aldehyde dehydrogenase (NAD+): EP23_06400, EP23_07730.
2,5-Dioxopentanoate <=> 2-Oxoglutarate. 2,5-Dioxopentanoate + NADP+ + H2O <=> 2-Oxoglutarate + NADPH + H+ (R00264, EC 1.2.1.3). Catalysed by aldehyde dehydrogenase (NAD+): EP23_06400, EP23_07730.
